Organism: Zophobihabitans entericus. Proteins placed by automatic annotation (unreviewed entries).

Sub-pathway: (S)-lactate from pyruvate
Step 1 of 1: L-lactate dehydrogenase (EC 1.1.1.27). Genes: ldh (IPMB12_08505, A0A6G9ICZ9)
  (S)-lactate + NAD(+) = pyruvate + NADH + H(+) [RHEA:23444]

Pathway: pyruvate fermentation to lactate (fermentation) in Zophobihabitans entericus.
